Organism: Euzebya pacifica DY32-46, genome GCF_003344865.1 (Actinomycetota); 9 of 10 orthologous groups of one pathway present.

- PyrB, Asparta (COG0540; Hte carbamoyltransferase, catalytic subunit): DVS28_RS08765 (WP_174236196.1, 314 aa)
- AllB, Dihydroorotase (COG0044; EC 3.5.2.3): DVS28_RS06845 (WP_114590799.1, 428 aa), DVS28_RS08770 (WP_216826491.1, 440 aa), DVS28_RS17800 (WP_114592662.1, 454 aa)
  (S)-dihydroorotate + H2O = N-carbamoyl-L-aspartate + H(+)
- PyrD, Dihydroorotate dehydrogenase (COG0167; EC 1.3.5.2): DVS28_RS06395 (WP_216826437.1, 332 aa), DVS28_RS08805 (WP_245973585.1, 322 aa), DVS28_RS12930 (WP_114591813.1, 359 aa)
  (S)-dihydroorotate + a quinone = orotate + a quinol
- PyrE, Orotate phosphoribosyltransferase (COG0461; EC 2.4.2.10): DVS28_RS08835 (WP_114591132.1, 176 aa)
  orotidine 5'-phosphate + diphosphate = orotate + 5-phospho-alpha-D-ribose 1-diphosphate
- PyrF, Orotidine-5'-phosphate decarboxylase (COG0284; EC 4.1.1.23): DVS28_RS08825 (WP_114591130.1, 222 aa)
  orotidine 5'-phosphate + H(+) = UMP + CO2
- Adk, Adenylate kinase (COG0563; EC 2.7.4.3): DVS28_RS02030 (WP_114589971.1, 177 aa), DVS28_RS21915 (WP_216826215.1, 191 aa)
  AMP + ATP = 2 ADP
- PyrH, Uridylate kinase (COG0528; EC 2.7.4.22): DVS28_RS16745 (WP_114592476.1, 239 aa)
  UMP + ATP = UDP + ADP
- Ndk, Nucleoside diphosphate kinase (COG0105; EC 2.7.4.6): DVS28_RS07390 (WP_108664541.1, 134 aa)
  (1) a ribonucleoside 5'-diphosphate + ATP = a ribonucleoside 5'-triphosphate + ADP. (2) a 2'-deoxyribonucleoside 5'-diphosphate + ATP = a 2'-deoxyribonucleoside 5'-triphosphate + ADP
- PyrG, CTP synthase (UTP-ammonia lyase) (COG0504; EC 6.3.4.2): DVS28_RS09270 (WP_281273537.1, 581 aa)
  UTP + L-glutamine + ATP + H2O = CTP + L-glutamate + ADP + phosphate + 2 H(+)
Not found in this genome: PyrC (COG0418)

Pathway or system: Pyrimidine biosynthesis.
